Lysine biosynthesis - Woronichinia naegeliana
KEGG pathway wna00300
Organism: Woronichinia naegeliana (Prokaryotes > Bacteria > Cyanobacteriota > Woronichinia)
Genes are placed on KEGG's reference pathway by orthology. The organism may not use every step.
Class: Metabolism > Amino acid metabolism

[Lysine biosynthesis, DAP aminotransferase pathway, aspartate => lysine (module M00527, complete in this genome)]
(1) L-Aspartate => 4-Phospho-L-aspartate. ATP + L-Aspartate <=> ADP + 4-Phospho-L-aspartate (R00480, EC 2.7.2.4). Catalysed by aspartate kinase: KA717_31575.
(2) 4-Phospho-L-aspartate => L-Aspartate 4-semialdehyde. L-Aspartate 4-semialdehyde + Orthophosphate + NADP+ <=> 4-Phospho-L-aspartate + NADPH + H+ (R02291, EC 1.2.1.11). Catalysed by aspartate-semialdehyde dehydrogenase: KA717_04780.
(3) L-Aspartate 4-semialdehyde => (2S,4S)-4-Hydroxy-2,3,4,5-tetrahydrodipicolinate. L-Aspartate 4-semialdehyde + Pyruvate <=> (2S,4S)-4-Hydroxy-2,3,4,5-tetrahydrodipicolinate + H2O (R10147, EC 4.3.3.7). Catalysed by 4-hydroxy-tetrahydrodipicolinate synthase: dapA (KA717_04785).
(4) (2S,4S)-4-Hydroxy-2,3,4,5-tetrahydrodipicolinate => 2,3,4,5-Tetrahydrodipicolinate. 2,3,4,5-Tetrahydrodipicolinate + NAD+ + H2O <=> (2S,4S)-4-Hydroxy-2,3,4,5-tetrahydrodipicolinate + NADH + H+ (R04198, EC 1.17.1.8). Catalysed by 4-hydroxy-tetrahydrodipicolinate reductase: dapB (KA717_25310). Alternatively: 2,3,4,5-Tetrahydrodipicolinate + NADP+ + H2O <=> (2S,4S)-4-Hydroxy-2,3,4,5-tetrahydrodipicolinate + NADPH + H+ (R04199, EC 1.17.1.8). Catalysed by 4-hydroxy-tetrahydrodipicolinate reductase: dapB.
(5) 2,3,4,5-Tetrahydrodipicolinate <=> LL-2,6-Diaminoheptanedioate. LL-2,6-Diaminoheptanedioate + 2-Oxoglutarate <=> 2,3,4,5-Tetrahydrodipicolinate + L-Glutamate + H2O (R07613, EC 2.6.1.83). Catalysed by LL-diaminopimelate aminotransferase: KA717_01360, KA717_13595.
(6) LL-2,6-Diaminoheptanedioate <=> meso-2,6-Diaminoheptanedioate (R02735, EC 5.1.1.7). Catalysed by diaminopimelate epimerase: dapF (KA717_14910).
(7) meso-2,6-Diaminoheptanedioate => L-Lysine. meso-2,6-Diaminoheptanedioate <=> L-Lysine + CO2 (R00451, EC 4.1.1.20). Catalysed by diaminopimelate decarboxylase: lysA (KA717_21975).

[Further reactions]
N-Succinyl-2-L-amino-6-oxoheptanedioate <=> N-Succinyl-LL-2,6-diaminoheptanedioate. N-Succinyl-LL-2,6-diaminoheptanedioate + 2-Oxoglutarate <=> N-Succinyl-2-L-amino-6-oxoheptanedioate + L-Glutamate (R04475, EC 2.6.1.17). Catalysed by acetylornithine/N-succinyldiaminopimelate aminotransferase: KA717_02960.
meso-2,6-Diaminoheptanedioate => UDP-N-acetylmuramoyl-L-alanyl-gamma-D-glutamyl-meso-2,6-diaminopimelate. ATP + UDP-N-acetylmuramoyl-L-alanyl-D-glutamate + meso-2,6-Diaminoheptanedioate <=> ADP + Orthophosphate + UDP-N-acetylmuramoyl-L-alanyl-gamma-D-glutamyl-meso-2,6-diaminopimelate (R02788, EC 6.3.2.13). Catalysed by UDP-N-acetylmuramoyl-L-alanyl-D-glutamate--2,6-diaminopimelate ligase: KA717_14520.
UDP-N-acetylmuramoyl-L-alanyl-gamma-D-glutamyl-meso-2,6-diaminopimelate => UDP-N-acetylmuramoyl-L-alanyl-D-glutamyl-6-carboxy-L-lysyl-D-alanyl-D-alanine. ATP + UDP-N-acetylmuramoyl-L-alanyl-gamma-D-glutamyl-meso-2,6-diaminopimelate + D-Alanyl-D-alanine <=> ADP + Orthophosphate + UDP-N-acetylmuramoyl-L-alanyl-D-glutamyl-6-carboxy-L-lysyl-D-alanyl-D-alanine (R04617, EC 6.3.2.10). Catalysed by UDP-N-acetylmuramoyl-tripeptide--D-alanyl-D-alanine ligase: KA717_18965.
L-Homoserine <=> L-Aspartate 4-semialdehyde. L-Homoserine + NAD+ <=> L-Aspartate 4-semialdehyde + NADH + H+ (R01773, EC 1.1.1.3). Catalysed by homoserine dehydrogenase: KA717_35440.
L-Homoserine <=> L-Aspartate 4-semialdehyde. L-Homoserine + NADP+ <=> L-Aspartate 4-semialdehyde + NADPH + H+ (R01775, EC 1.1.1.3). Catalysed by homoserine dehydrogenase: KA717_35440.

[Compounds on the reference map, across all species]
Acetyl-CoA; 2-Oxoglutarate; L-Lysine; L-Aspartate; L-Homoserine; 2-Oxoadipate; L-Aspartate 4-semialdehyde; N6-(L-1,3-Dicarboxypropyl)-L-lysine; LL-2,6-Diaminoheptanedioate; meso-2,6-Diaminoheptanedioate; L-2-Aminoadipate; (R)-2-Hydroxybutane-1,2,4-tricarboxylate; 4-Phospho-L-aspartate; L-2-Amino-6-oxoheptanedioate; 2,3,4,5-Tetrahydrodipicolinate; (Z)-But-1-ene-1,2,4-tricarboxylate; L-2-Aminoadipate 6-semialdehyde; N6-Acetyl-LL-2,6-diaminoheptanedioate; N-Succinyl-LL-2,6-diaminoheptanedioate; N-Succinyl-2-L-amino-6-oxoheptanedioate; UDP-N-acetylmuramoyl-L-alanyl-gamma-D-glutamyl-meso-2,6-diaminopimelate; UDP-N-acetylmuramoyl-L-alanyl-D-glutamyl-6-carboxy-L-lysyl-D-alanyl-D-alanine; alpha-Aminoadipoyl-S-acyl enzyme; N-Acetyl-L-2-amino-6-oxopimelate; L-2-Aminoadipate adenylate; Homoisocitrate; L-Pyrrolysine; LysW-gamma-L-alpha-aminoadipate; LysW-gamma-L-alpha-aminoadipyl 6-phosphate; LysW-gamma-L-alpha-aminoadipate 6-semialdehyde; LysW-gamma-L-lysine; (2S,4S)-4-Hydroxy-2,3,4,5-tetrahydrodipicolinate; (2R,3R)-3-Methylornithine; (2R,3R)-3-Methylornithinyl-N6-lysine; (2R,3R)-3-Methylglutamyl-5-semialdehyde-N6-lysine

[Modules complete in this genome]
Lysine biosynthesis, DAP aminotransferase pathway, aspartate => lysine (M00527)

[Related pathways]
Glycolysis / Gluconeogenesis; Citrate cycle (TCA cycle); Alanine, aspartate and glutamate metabolism; Glycine, serine and threonine metabolism; Lysine degradation; Peptidoglycan biosynthesis; Pyruvate metabolism
